Organism: Nocardioides kongjuensis. Proteins placed by automatic annotation (unreviewed entries).

Sub-pathway: CDP-diacylglycerol from sn-glycerol 3-phosphate
Step 3 of 3: phosphatidate cytidylyltransferase (EC 2.7.7.41). Genes: BJ958_000299 (A0A852R1X0)
  a 1,2-diacyl-sn-glycero-3-phosphate + CTP + H(+) = a CDP-1,2-diacyl-sn-glycerol + diphosphate [RHEA:16229]

Pathway: CDP-diacylglycerol biosynthesis (phospholipid metabolism) in Nocardioides kongjuensis.
